LPS lipid A biosynthesis in Thermoanaerobacter thermocopriae

Class: Bacterial outer membrane biogenesis. Proteins placed by automatic annotation (unreviewed entries).

Member: glucosamine-1-phosphate N-acetyltransferase (EC 2.3.1.157); UDP-N-acetylglucosamine diphosphorylase (EC 2.7.7.23). Genes: glmU (Thit_2240, D3T5S8)
  alpha-D-glucosamine 1-phosphate + acetyl-CoA = N-acetyl-alpha-D-glucosamine 1-phosphate + CoA + H(+) [RHEA:13725]
  N-acetyl-alpha-D-glucosamine 1-phosphate + UTP + H(+) = UDP-N-acetyl-alpha-D-glucosamine + diphosphate [RHEA:13509]
